Organism: Lupinus albus
Source: MapMan bin assignment (PLAZA 5.0)

Methylsterol monooxygenase component SMO1 (2):
Lalb_Chr05g0225321 Lalb_Chr16g0389601

Methylsterol monooxygenase component SMO2 (4):
Lalb_Chr09g0326471, Lalb_Chr09g0335131, Lalb_Chr16g0382441, Lalb_Chr16g0392481

3-beta hydroxysteroid dehydrogenase component CSD (3):
Lalb_Chr01g0003081 Lalb_Chr08g0244671 Lalb_Chr23g0268071

Sterone ketoreductase component SKR (2):
Lalb_Chr22g0359281, Lalb_Chr14g0364441

Scaffold protein component ERG28 (1):
Lalb_Chr11g0064651

MapMan bin: Lipid metabolism > phytosterol biosynthesis > phytosterol C4-demethylation complex
Identifier: 5.5.2
Parent bin: Lipid metabolism > phytosterol biosynthesis
Child terms with annotated genes: Lipid metabolism > phytosterol biosynthesis > phytosterol C4-demethylation complex > methylsterol monooxygenase component SMO1 (2); Lipid metabolism > phytosterol biosynthesis > phytosterol C4-demethylation complex > methylsterol monooxygenase component SMO2 (4); Lipid metabolism > phytosterol biosynthesis > phytosterol C4-demethylation complex > 3-beta hydroxysteroid dehydrogenase component CSD (3); Lipid metabolism > phytosterol biosynthesis > phytosterol C4-demethylation complex > sterone ketoreductase component SKR (2); Lipid metabolism > phytosterol biosynthesis > phytosterol C4-demethylation complex > scaffold protein component ERG28 (1)
